Polypeptide chain elongation in Ustilago hordei

Class: Protein biosynthesis. Proteins placed by automatic annotation (unreviewed entries).

Member. Genes: UHOR_06225 (I2FUT7)
  ATP + H2O = ADP + phosphate + H(+) [RHEA:13065]
Other members. Genes: MEF1 (UHOR_08285, I2FXD3)
